Insulin signaling pathway - Vidua macroura (Pin-tailed whydah)
KEGG pathway vmc04910
Organism: Vidua macroura (Pin-tailed whydah) (Eukaryotes > Animals > Birds > Passeriformes)
Genes are placed on KEGG's reference pathway by orthology. The organism may not use every step.
Only part of this genome's gene assignments is listed here.
Class: Organismal Systems > Endocrine system

## Interactions and regulation (reference wiring, genes placed by orthology)
- RAPGEF1 binds CBL.
- SOCS1/SOCS3/SOCS4 inhibits INSR by dephosphorylation.
- INSR activates SH2B2, CBL, SHC1 group (SHC1, SHC2, SHC3, SHC4) and IRS1 by phosphorylation.
- SH2B2 activates and inhibits CBL.
- IRS1 activates GRB2 and PIK3CB group (PIK3CB, PIK3CA, PIK3CD, PIK3R3, PIK3R2, PIK3R1).
- PIK3CB group activates PRKCI, PDPK1 and MTOR via Phosphatidylinositol-3,4,5-trisphosphate.
- PRKCI acts indirectly on SREBF1.
- SREBF1 indirectly activates ACACA/ACACB, FASN and GCK.
- PDPK1 activates AKT3/AKT1 and RPS6KB2/RPS6KB1 by phosphorylation.
- PDPK1 activates PRKCI by phosphorylation.
- AKT3/AKT1 activates MTOR by phosphorylation.
- AKT3/AKT1 inhibits FOXO1, GSK3B and TSC2 by phosphorylation.
- AKT3/AKT1 acts indirectly on PPP1CB group (PPP1CB, PPP1CA, PPP1CC, PPP1R3B, PPP1R3C, PPP1R3D, 128812556 [PPP1R3]).
- FOXO1 dissociates from PPARGC1A.
- FOXO1 induces expression of G6PC2/G6PC3/G6PC1 and PCK1.
- PPP1CB group inhibits PHKG1 group (PHKG1, CALM2, CALM1, CALML4, PHKA2, PHKB, PHKA1, 128808162 [CALM]) by dephosphorylation.
- MTOR activates RPS6KB2/RPS6KB1 by phosphorylation.
- MTOR inhibits EIF4EBP1 by phosphorylation.
- RPS6KB2/RPS6KB1 activates RPS6.
- GRB2 activates SOS1/SOS2.
- SOS1/SOS2 activates KRAS/NRAS.
- KRAS/NRAS activates BRAF/RAF1.
- BRAF/RAF1 activates MAP2K1/MAP2K2 by phosphorylation.
- MAP2K1/MAP2K2 activates MAPK1 by phosphorylation.
- MAPK1 activates MKNK1/MKNK2 by phosphorylation.
- SHC1 group activates GRB2.
- PTPN1 inhibits INSR and IRS1 by dephosphorylation.
- INPPL1/128814416 [SHIP2] inhibits Phosphatidylinositol-3,4,5-trisphosphate.
- PRKAA2 group (PRKAA2, PRKAA1, PRKAB2, PRKAB1, PRKAG3, PRKAG2, PRKAG1, 128821386 [PRKAA]) inhibits ACACA/ACACB by phosphorylation.
- INS activates INSR.
- MAPK10/MAPK8/MAPK9 inhibits IRS1 by phosphorylation.
- IKBKB inhibits IRS1 by phosphorylation.
- PTPRF inhibits INSR and IRS1 by dephosphorylation.
- PTPRF acts indirectly on SHC1 group.
- The complex of TSC2 + TSC1 inhibits RHEB.
- RHEB activates MTOR.
- 3',5'-Cyclic AMP activates PRKACB group (PRKACB, PRKAR2B, PRKAR2A, PRKAR1B, PRKAR1A).

## Genes
- FASN (128817041): fatty acid synthase, animal type [K00665; EC 2.3.1.85]
- PHKG1 (128817391): phosphorylase kinase gamma subunit [K00871; EC 2.7.11.19]
- PIK3CB (128812182): phosphatidylinositol-4,5-bisphosphate 3-kinase catalytic subunit alpha/beta/delta [K00922; EC 2.7.1.153]
- PIK3CA (128812445): phosphatidylinositol-4,5-bisphosphate 3-kinase catalytic subunit alpha/beta/delta [K00922; EC 2.7.1.153]
- PIK3CD (128818206): phosphatidylinositol-4,5-bisphosphate 3-kinase catalytic subunit alpha/beta/delta [K00922; EC 2.7.1.153]
- G6PC2 (128809849): glucose-6-phosphatase [K01084; EC 3.1.3.9]
- G6PC3 (128819752): glucose-6-phosphatase [K01084; EC 3.1.3.9]
- G6PC1 (128819909): glucose-6-phosphatase [K01084; EC 3.1.3.9]
- PCK1 (128816015): phosphoenolpyruvate carboxykinase (GTP) [K01596; EC 4.1.1.32]
- ACACB (128816275): acetyl-CoA carboxylase / biotin carboxylase 2 [K01946; EC 6.4.1.2, 6.3.4.14, 2.1.3.15]
- CALM2 (128804754): calmodulin [K02183]
- 128808162: calmodulin [K02183]
- CALM1 (128808702): calmodulin [K02183]
- CALML4 (128813480): calmodulin [K02183]
- PIK3R3 (128811254): phosphoinositide-3-kinase regulatory subunit alpha/beta/delta [K02649]
- PIK3R2 (128819196): phosphoinositide-3-kinase regulatory subunit alpha/beta/delta [K02649]
- PIK3R1 (128821768): phosphoinositide-3-kinase regulatory subunit alpha/beta/delta [K02649]
- RPS6 (128822510): small subunit ribosomal protein S6e [K02991]
- GSK3B (128803840): glycogen synthase kinase 3 beta [K03083; EC 2.7.11.26]
- SOS1 (128804874): son of sevenless [K03099]
- SOS2 (128808460): son of sevenless [K03099]
- PRKACB (128811337): protein kinase A [K04345; EC 2.7.11.11]
- GRB2 (128816739): growth factor receptor-bound protein 2 [K04364]
- BRAF (128807858): B-Raf proto-oncogene serine/threonine-protein kinase [K04365; EC 2.7.11.1]
- RAF1 (128813901): RAF proto-oncogene serine/threonine-protein kinase [K04366; EC 2.7.11.1]
- MAP2K1 (128813326): mitogen-activated protein kinase kinase 1 [K04368; EC 2.7.12.2]
- MAP2K2 (128819344): mitogen-activated protein kinase kinase 2 [K04369; EC 2.7.12.2]
- MAPK1 (128816202): mitogen-activated protein kinase 1/3 [K04371; EC 2.7.11.24]
- MKNK1 (128811716): MAP kinase interacting serine/threonine kinase [K04372; EC 2.7.11.1]
- MKNK2 (128819499): MAP kinase interacting serine/threonine kinase [K04372; EC 2.7.11.1]
- CRKL (128816233): C-crk adapter molecule crk [K04438]
- CRK (128817170): C-crk adapter molecule crk [K04438]
- MAPK10 (128806485): mitogen-activated protein kinase 8/9/10 (c-Jun N-terminal kinase) [K04440; EC 2.7.11.24]
- MAPK8 (128810566): mitogen-activated protein kinase 8/9/10 (c-Jun N-terminal kinase) [K04440; EC 2.7.11.24]
- MAPK9 (128814666): mitogen-activated protein kinase 8/9/10 (c-Jun N-terminal kinase) [K04440; EC 2.7.11.24]
- AKT3 (128804634): RAC serine/threonine-protein kinase [K04456; EC 2.7.11.1]
- AKT1 (128808871): RAC serine/threonine-protein kinase [K04456; EC 2.7.11.1]
- INS (128809330): insulin [K04526]
- INSR (128819242): insulin receptor [K04527; EC 2.7.10.1]
- RPS6KB2 (128809078): ribosomal protein S6 kinase beta [K04688; EC 2.7.11.1]
- RPS6KB1 (128817102): ribosomal protein S6 kinase beta [K04688; EC 2.7.11.1]
- SOCS1 (128815637): suppressor of cytokine signaling 1 [K04694]
- SOCS3 (128816999): suppressor of cytokine signaling 3 [K04696]
- SOCS4 (128809206): suppressor of cytokine signaling 4 [K04697]
- CBL (128818003): E3 ubiquitin-protein ligase CBL [K04707; EC 2.3.2.27]
- PRKAR2B (128807702): cAMP-dependent protein kinase regulator [K04739]
- PRKAR2A (128814020): cAMP-dependent protein kinase regulator [K04739]
- PRKAR1B (128815508): cAMP-dependent protein kinase regulator [K04739]
- PRKAR1A (128816729): cAMP-dependent protein kinase regulator [K04739]
- PTPRF (128811241): receptor-type tyrosine-protein phosphatase F [K05695; EC 3.1.3.48]
- PTPN1 (128815995): tyrosine-protein phosphatase non-receptor type 1 [K05696; EC 3.1.3.48]
- PRKCI (128812131): atypical protein kinase C iota type [K06069; EC 2.7.11.13]
- SORBS1 (128810573): sorbin and SH3 domain containing protein 1 [K06086]
- PPP1CB (128804767): serine/threonine-protein phosphatase PP1 catalytic subunit [K06269; EC 3.1.3.16]
- PPP1CA (128809276): serine/threonine-protein phosphatase PP1 catalytic subunit [K06269; EC 3.1.3.16]
- PPP1CC (128816470): serine/threonine-protein phosphatase PP1 catalytic subunit [K06269; EC 3.1.3.16]
- PDPK1 (128815177): 3-phosphoinositide dependent protein kinase-1 [K06276; EC 2.7.11.1]
- RAPGEF1 (128817886): Rap guanine nucleotide exchange factor 1 [K06277]
- SHC1 (128820349): SHC-transforming protein 1 [K06279]
- PPP1R3B (128806787): protein phosphatase 1 regulatory subunit 3A/B/C/D/E [K07189]
- PPP1R3C (128810675): protein phosphatase 1 regulatory subunit 3A/B/C/D/E [K07189]
- 128812556: protein phosphatase 1 regulatory subunit 3A/B/C/D/E [K07189]
- PPP1R3D (128815748): protein phosphatase 1 regulatory subunit 3A/B/C/D/E [K07189]
- PHKA2 (128804086): phosphorylase kinase alpha/beta subunit [K07190]
- PHKB (128812697): phosphorylase kinase alpha/beta subunit [K07190]
- PHKA1 (128814634): phosphorylase kinase alpha/beta subunit [K07190]
- SH2B2 (128817411): SH2B adapter protein 2 [K07193]
- SREBF1 (128815225): sterol regulatory element-binding transcription factor 1 [K07197]
- PRKAA2 (128811837): 5'-AMP-activated protein kinase, catalytic alpha subunit [K07198; EC 2.7.11.31]
- 128821386: 5'-AMP-activated protein kinase, catalytic alpha subunit [K07198; EC 2.7.11.31]
- PRKAA1 (128821510): 5'-AMP-activated protein kinase, catalytic alpha subunit [K07198; EC 2.7.11.31]
- PRKAB2 (128811718): 5'-AMP-activated protein kinase, regulatory beta subunit [K07199]
- PRKAB1 (128816528): 5'-AMP-activated protein kinase, regulatory beta subunit [K07199]
- PRKAG3 (128809811): 5'-AMP-activated protein kinase, regulatory gamma subunit [K07200]
- PRKAG2 (128814962): 5'-AMP-activated protein kinase, regulatory gamma subunit [K07200]
- PRKAG1 (128822886): 5'-AMP-activated protein kinase, regulatory gamma subunit [K07200]
- FOXO1 (128803914): forkhead box protein O1 [K07201]
- PPARGC1A (128806661): alpha peroxisome proliferator-activated receptor gamma coactivator 1-alpha [K07202]
- MTOR (128818261): serine/threonine-protein kinase mTOR [K07203; EC 2.7.11.1]
- EIF4EBP1 (128820238): eukaryotic translation initiation factor 4E binding protein 1 [K07205]
- TSC1 (128817585): tuberous sclerosis 1 [K07206]
- TSC2 (128815162): tuberous sclerosis 2 [K07207]
- RHEB (128809896): Ras homolog enriched in brain [K07208]
- IKBKB (128820083): inhibitor of nuclear factor kappa-B kinase subunit beta [K07209; EC 2.7.11.10]
- KRAS (128807384): GTPase KRas [K07827]
- NRAS (128818685): GTPase NRas [K07828]
- ACACA (128817480): acetyl-CoA carboxylase / biotin carboxylase 1 [K11262; EC 6.4.1.2, 6.3.4.14, 2.1.3.15]
- GCK (128820040): glucokinase [K12407; EC 2.7.1.2]
- INPPL1 (128804177): phosphatidylinositol-3,4,5-trisphosphate 5-phosphatase 2 [K15909; EC 3.1.3.86]
- 128814416: phosphatidylinositol-3,4,5-trisphosphate 5-phosphatase 2 [K15909; EC 3.1.3.86]
- IRS1 (128812214): insulin receptor substrate 1 [K16172]
- SHC2 (128819513): SHC-transforming protein 2 [K17447]
- SHC3 (128822520): SHC-transforming protein 3 [K17448]
- SHC4 (128813275): SHC-transforming protein 4 [K17449]
- TBC1D4 (128803803): TBC1 domain family member 4 [K17902]
